A KEGG organism pathway
Organism: Empedobacter stercoris (Prokaryotes > Bacteria > Bacteroidota > Empedobacter)
Genes are placed on KEGG's reference pathway by orthology. The organism may not use every step.

Reactions:
- 3-[(3aS,4S,5R,7aS)-5-Hydroxy-7a-methyl-1-oxooctahydro-1H-inden-4-yl]-3-oxopropanoyl-CoA => Acetyl-CoA + (3aS,4S,5R,7aS)-5-Hydroxy-7a-methyl-1-oxooctahydro-1H-indene-4-carboxyl-CoA. 3-[(3aS,4S,5R,7aS)-5-Hydroxy-7a-methyl-1-oxooctahydro-1H-inden-4-yl]-3-oxopropanoyl-CoA + CoA <=> (3aS,4S,5R,7aS)-5-Hydroxy-7a-methyl-1-oxooctahydro-1H-indene-4-carboxyl-CoA + Acetyl-CoA (R13479, EC 2.3.1.16). Catalysed by acetyl-CoA acyltransferase: HNV03_01115.
- 9-Carboxy-6-methyl-3,7-dioxononanoyl-CoA => Acetyl-CoA + 7-Carboxy-4-methyl-5-oxoheptanoyl-CoA. 9-Carboxy-6-methyl-3,7-dioxononanoyl-CoA + CoA <=> 7-Carboxy-4-methyl-5-oxoheptanoyl-CoA + Acetyl-CoA (R13483, EC 2.3.1.16). Catalysed by acetyl-CoA acyltransferase: HNV03_01115.
- 3,24-Dioxocholest-4-en-26-oyl-CoA => Propanoyl-CoA + 3-Oxochol-4-en-24-oyl-CoA. 3,24-Dioxocholest-4-en-26-oyl-CoA + CoA <=> 3-Oxochol-4-en-24-oyl-CoA + Propanoyl-CoA (R13467, EC 2.3.1.16). Catalysed by acetyl-CoA acyltransferase: HNV03_01115.
- 3,22-Dioxochol-4-en-24-oyl-CoA => Acetyl-CoA + 3-Oxopregnene-20-carboxyl-CoA. 3,22-Dioxochol-4-en-24-oyl-CoA + CoA <=> 3-Oxopregnene-20-carboxyl-CoA + Acetyl-CoA (R13471, EC 2.3.1.16). Catalysed by acetyl-CoA acyltransferase: HNV03_01115.

Name of this pathway: Steroid degradation - Empedobacter stercoris
KEGG pathway este00984
Class: Metabolism > Xenobiotics biodegradation and metabolism
